TRNA-queuosine biosynthesis in Methylomonas lenta

Class: tRNA modification. Proteins placed by automatic annotation (unreviewed entries).

Member: preQ1 synthase (EC 1.7.1.13). Genes: queF (A1359_12570, A0A177N5W6)
  7-aminomethyl-7-carbaguanine + 2 NADP(+) = 7-cyano-7-carbaguanine + 2 NADPH + 3 H(+) [RHEA:13409]
Member: tRNA-guanosine(34) preQ1 transglycosylase (EC 2.4.2.29). Genes: tgt (A1359_12915, A0A177N7L2)
  7-aminomethyl-7-carbaguanine + guanosine(34) in tRNA = 7-aminomethyl-7-carbaguanosine(34) in tRNA + guanine [RHEA:24104]
Member: S-adenosylmethionine:tRNA ribosyltransferase-isomerase (EC 2.4.99.17). Genes: queA (A1359_00390, A0A177NIK4)
  7-aminomethyl-7-carbaguanosine(34) in tRNA + S-adenosyl-L-methionine = epoxyqueuosine(34) in tRNA + adenine + L-methionine + 2 H(+) [RHEA:32155]
Member: epoxyqueuosine reductase (EC 1.17.99.6). Genes: queG (A1359_08870, A0A177NDI5)
  epoxyqueuosine(34) in tRNA + AH2 = queuosine(34) in tRNA + A + H2O [RHEA:32159]
